Organism: Vaccinium macrocarpon
Source: MapMan bin assignment (PLAZA 5.0)

Component DDP (5):
vmacro03225, vmacro04116, vmacro14380, vmacro23022, vmacro23111

Component MSI3 (1):
vmacro17348

MapMan bin: Chromatin organisation > nucleosome remodeling > ISWI chromatin remodeling complexes > ISWI-CDM complex
Identifier: 12.4.2.2
Parent bin: Chromatin organisation > nucleosome remodeling > ISWI chromatin remodeling complexes
Child terms with annotated genes: Chromatin organisation > nucleosome remodeling > ISWI chromatin remodeling complexes > ISWI-CDM complex > component DDP (5); Chromatin organisation > nucleosome remodeling > ISWI chromatin remodeling complexes > ISWI-CDM complex > component MSI3 (1)
